D-ribose degradation in Byssothecium circinans

Class: Carbohydrate metabolism. Proteins placed by automatic annotation (unreviewed entries).

Sub-pathway: D-ribose 5-phosphate from beta-D-ribopyranose
Step 2 of 2: ribokinase (EC 2.7.1.15). Genes: CC80DRAFT_449227 (A0A6A5TP89)
  D-ribose + ATP = D-ribose 5-phosphate + ADP + H(+) [RHEA:13697]
